Pathway: Sulfur relay system - Bacillus zhangzhouensis
KEGG pathway bzh04122
Organism: Bacillus zhangzhouensis (Prokaryotes > Bacteria > Bacilli > Bacillus)
Projected from a reference pathway through KEGG orthologs, so not all of it need apply to this organism.
Only part of this genome's gene assignments is listed here.
Class: Genetic Information Processing > Folding, sorting and degradation

[Interactions and regulation (reference wiring, genes placed by orthology)]
* moaD binds NF868_06145 [moeB].
* moaD activates NF868_06160 [MOCS2B].
* NF868_10785 [iscS]/NF868_10955 [iscS]/NF868_12210 [iscS] activates NF868_06145 [moeB].
* NF868_10785 [iscS]/NF868_10955 [iscS]/NF868_12210 [iscS] activates thiI.
* thiI binds NF868_05245 [thiF].
* thiS activates NF868_05245 [thiF].

[Genes]
* mnmA (NF868_10780): tRNA 2-thiouridine(34) synthase MnmA [K00566; EC 2.8.1.13]
* NF868_05245: thiazole biosynthesis adenylyltransferase ThiF [K03148; EC 2.7.7.73]
* thiI (NF868_12205): tRNA 4-thiouridine(8) synthase ThiI [K03151; EC 2.8.1.4]
* thiS (NF868_05235): sulfur carrier protein [K03154]
* NF868_06160: molybdenum cofactor biosynthesis protein MoaE [K03635; EC 2.8.1.12]
* moaD (NF868_06165): sulfur-carrier protein [K03636]
* moaC (NF868_02600): cyclic pyranopterin monophosphate synthase MoaC [K03637; EC 4.6.1.17]
* NF868_12075: MogA/MoaB family molybdenum cofactor biosynthesis protein [K03638; EC 2.7.7.75]
* moaA (NF868_15405): GTP 3',8-cyclase MoaA [K03639; EC 4.1.99.22]
* NF868_10785: cysteine desulfurase [K04487; EC 2.8.1.7]
* NF868_10955: IscS subfamily cysteine desulfurase [K04487; EC 2.8.1.7]
* NF868_12210: cysteine desulfurase [K04487; EC 2.8.1.7]
* NF868_06145: thiazole biosynthesis adenylyltransferase ThiF [K21029; EC 2.7.7.80]
